Clusters of the STRING functional association network
Organism: Bacillus cytotoxicus NVH 391-98
Each line gives the genes, then the name.

ABS21102.1, ABS21994.1, ABS23880.1, ABS23881.1, ABS23882.1, ABS23940.1 -> RNA polymerase sigma factor 54 interaction domain, and Putative sugar-binding domain
ABS20569.1, ABS20663.1, ABS20860.1, ABS21143.1, ABS21144.1, glpK, ABS21146.1, ABS21354.1, ABS21952.1, ABS22455.1, ABS23096.1, ABS23097.1, ABS23642.1 -> Glycerophospholipid metabolism, and Glycerol metabolism
ABS20569.1, ABS20663.1, ABS21143.1, ABS21144.1, glpK, ABS21146.1, ABS21952.1 -> Mixed, incl. Glycerol metabolism, and Phosphate acyltransferases
ABS20860.1, ABS21354.1, ABS22455.1, ABS23096.1, ABS23097.1, ABS23642.1 -> Glycerophosphodiester phosphodiesterase domain, and Serine aminopeptidase, S33
tadA, ABS20520.1, ABS20866.1, ABS20882.1, ABS20883.1, ABS20884.1, ABS20991.1, nadK, ABS21503.1, ABS21505.1, ABS21576.1, ABS21577.1, mgsA, ABS21580.1, ABS21581.1, cca, birA, panB, panC, panD, ABS21588.1, ABS21589.1, ABS21591.1, nth, ABS21593.1, ABS21649.1, ABS21650.1, ABS21651.1, ABS21652.1, ABS21797.1, nadE, ABS21966.1, ABS21967.1, ABS21968.1, ABS22255.1, ABS22256.1, cobB, pcp, ABS22325.1, ABS23045.1, bioB, bioC, ABS23048.1, bioF, bioD, bioA, ABS23052.1, ABS23364.1, ABS23365.1, nadA, ABS23367.1, ABS23368.1, ABS23370.1, nadK-2, ABS23565.1 -> Mixed, incl. Nicotinate and nicotinamide metabolism, and Biotin metabolic process
tadA, ABS20520.1, ABS20883.1, ABS20884.1, ABS20991.1, ABS21576.1, ABS21577.1, mgsA, ABS21580.1, ABS21581.1, cca, birA, panB, panC, panD, ABS21588.1, ABS21589.1, ABS21591.1, nth, ABS21593.1, ABS21649.1, ABS21650.1, ABS21651.1, ABS21652.1, ABS21797.1, ABS21966.1, ABS21967.1, ABS23045.1, bioB, bioC, ABS23048.1, bioF, bioD, bioA, ABS23052.1 -> Mixed, incl. Biotin metabolic process, and Pantothenate biosynthesis
tadA, ABS20520.1, ABS20991.1, ABS21576.1, ABS21577.1, mgsA, ABS21580.1, ABS21581.1, cca, birA, panB, panC, panD, ABS21588.1, ABS21589.1, ABS21591.1, nth, ABS21593.1, ABS21797.1, ABS21966.1, ABS21967.1 -> Mixed, incl. Pantothenate biosynthesis, and Bacillithiol metabolic process
ABS21576.1, ABS21577.1, mgsA, ABS21580.1, ABS21581.1, cca, panB, panC, panD, ABS21588.1, ABS21589.1, ABS21591.1, nth, ABS21593.1, ABS21797.1 -> Mixed, incl. Pantothenate biosynthesis, and Bacillithiol metabolic process
ABS21576.1, ABS21577.1, mgsA, ABS21580.1, ABS21581.1, cca, panB, panC, panD, ABS21797.1 -> Mixed, incl. Pantothenate biosynthesis, and Bacillithiol metabolic process
ABS21577.1, mgsA, ABS21580.1, ABS21581.1, cca -> Bacillithiol metabolic process, and RNA adenylyltransferase activity
ABS21588.1, ABS21589.1, ABS21591.1, nth, ABS21593.1 -> Mixed, incl. Endonuclease III-like, iron-sulphur cluster loop motif, and DnaD domain
tadA, ABS20520.1, ABS20991.1, birA, ABS21966.1, ABS21967.1 -> Mixed, incl. Nitroreductase, and Adenosine deaminase activity
ABS20883.1, ABS20884.1, ABS21649.1, ABS21650.1, ABS21651.1, ABS21652.1, ABS23045.1, bioB, bioC, ABS23048.1, bioF, bioD, bioA, ABS23052.1 -> Mixed, incl. Biotin metabolic process, and Protein of unknown function DUF485
bioB, bioC, ABS23048.1, bioF, bioD, bioA -> Biotin biosynthesis
ABS20866.1, ABS20882.1, nadK, ABS21503.1, ABS21505.1, nadE, ABS21968.1, ABS22255.1, ABS22256.1, cobB, pcp, ABS22325.1, ABS23364.1, ABS23365.1, nadA, ABS23367.1, ABS23368.1, ABS23370.1, nadK-2, ABS23565.1 -> Mixed, incl. Nicotinamide nucleotide metabolic process, and Protein deacylation
ABS20866.1, ABS20882.1, nadK, nadE, cobB, pcp, ABS22325.1, ABS23364.1, ABS23365.1, nadA, ABS23367.1, ABS23368.1, ABS23370.1, nadK-2, ABS23565.1 -> Nicotinamide nucleotide metabolic process, and Protein deacylation
ABS20866.1, nadA, ABS23367.1, ABS23368.1, ABS23370.1, ABS23565.1 -> NAD biosynthetic process
rpmB, rpmF, rpsU, rpsT, rpmE2 -> L28p-like, and Zinc-binding ribosomal protein
ABS20882.1, nadK, nadE, cobB, nadK-2 -> NAD kinase, and NAD synthase
ABS21503.1, ABS21505.1, ABS21968.1, ABS22255.1, ABS22256.1 -> Mixed, incl. Nitrogen utilization
ABS20438.1, ABS20458.1, cysS, mrnC, ABS20461.1, ABS20462.1, ABS20463.1, metN, ABS20655.1, ABS20656.1, ABS20679.1, ABS21094.1, mtnB, ABS21628.1, ABS21629.1, ABS21630.1, ABS21631.1, ABS21757.1, mtaD, ABS21838.1, ABS22115.1, ABS22898.1, metE, mtnA, mtnK, ABS22967.1, mtnW, mtnX, mtnB-2, mtnD, ABS22972.1, ABS23210.1, ABS23211.1, ABS23212.1, ABS23213.1, ABS23298.1, ABS23299.1, ABS23307.1, ABS23308.1, ABS23309.1, mtnN, ABS23311.1, ABS23312.1, speH, ABS23542.1, ABS23543.1, ABS23619.1, metK, luxS, ABS23722.1, ABS23781.1, ABS23782.1, metN-2, ABS24069.1, speE, ABS24071.1, ABS24072.1, ABS24073.1, metAA, ABS24109.1 -> Cysteine and methionine metabolism, and Polyamine metabolic process
ABS20438.1, ABS20458.1, cysS, mrnC, ABS20461.1, ABS20462.1, ABS20463.1, metN, ABS20655.1, ABS20656.1, ABS20679.1, ABS21094.1, mtnB, ABS21757.1, mtaD, ABS21838.1, ABS22115.1, ABS22898.1, metE, mtnA, mtnK, ABS22967.1, mtnW, mtnX, mtnB-2, mtnD, ABS22972.1, ABS23210.1, ABS23211.1, ABS23212.1, ABS23213.1, ABS23307.1, ABS23308.1, ABS23309.1, mtnN, ABS23311.1, ABS23312.1, speH, ABS23542.1, ABS23543.1, ABS23619.1, metK, luxS, ABS23722.1, ABS23781.1, ABS23782.1, metN-2, ABS24069.1, speE, ABS24071.1, ABS24072.1, ABS24073.1, metAA, ABS24109.1 -> Cysteine and methionine metabolism, and Polyamine metabolic process
ABS20438.1, ABS20458.1, cysS, mrnC, ABS20461.1, ABS20462.1, ABS20463.1, metN, ABS20655.1, ABS20656.1, ABS20679.1, ABS21094.1, mtnB, ABS21757.1, mtaD, ABS22115.1, metE, mtnA, mtnK, ABS22967.1, mtnW, mtnX, mtnB-2, mtnD, ABS22972.1, ABS23210.1, ABS23211.1, ABS23212.1, ABS23213.1, ABS23308.1, ABS23309.1, mtnN, ABS23311.1, ABS23542.1, ABS23543.1, ABS23619.1, metK, luxS, ABS23722.1, ABS23781.1, ABS23782.1, metN-2, metAA, ABS24109.1 -> Cysteine and methionine metabolism, and NIL domain
ABS20438.1, metN, ABS20655.1, ABS20656.1, ABS20679.1, ABS21094.1, mtnB, mtaD, ABS22115.1, metE, mtnA, mtnK, ABS22967.1, mtnW, mtnX, mtnB-2, mtnD, ABS22972.1, ABS23210.1, ABS23211.1, ABS23212.1, ABS23213.1, ABS23308.1, ABS23309.1, mtnN, ABS23311.1, ABS23542.1, ABS23543.1, ABS23619.1, metK, luxS, ABS23722.1, ABS23781.1, ABS23782.1, metN-2, metAA, ABS24109.1 -> Cysteine and methionine metabolism, and NIL domain
ABS20438.1, ABS20679.1, ABS21094.1, mtnB, mtaD, ABS22115.1, metE, mtnA, mtnK, ABS22967.1, mtnW, mtnX, mtnB-2, mtnD, ABS22972.1, ABS23210.1, ABS23211.1, ABS23212.1, ABS23213.1, ABS23308.1, ABS23309.1, mtnN, ABS23311.1, ABS23542.1, ABS23543.1, ABS23619.1, metK, luxS, ABS23722.1, metAA, ABS24109.1 -> Cysteine and methionine metabolism
ABS20438.1, ABS21094.1, mtaD, ABS22115.1, metE, ABS22967.1, ABS23210.1, ABS23211.1, ABS23212.1, ABS23213.1, ABS23308.1, ABS23309.1, mtnN, ABS23311.1, ABS23542.1, ABS23543.1, ABS23619.1, metK, luxS, ABS23722.1, metAA, ABS24109.1 -> Cysteine and methionine metabolism
ABS20438.1, metE, ABS23210.1, ABS23211.1, ABS23212.1, ABS23213.1, ABS23308.1, ABS23309.1, ABS23619.1, ABS23722.1, metAA, ABS24109.1 -> Mixed, incl. Homoserine metabolic process, and Homocysteine-binding domain
metE, ABS23210.1, ABS23211.1, ABS23212.1, ABS23213.1 -> Selenocompound metabolism
ABS21094.1, mtaD, ABS22115.1, mtnN, ABS23311.1, metK, luxS -> Mixed, incl. Purine nucleosidase activity, and Detection of stimulus
mtnB, mtnW, mtnX, mtnB-2, mtnD -> S-adenosylmethionine cycle
metN, ABS20655.1, ABS20656.1, ABS23781.1, ABS23782.1, metN-2 -> NIL domain, and NlpA lipoprotein
ABS20458.1, cysS, mrnC, ABS20461.1, ABS20462.1, ABS20463.1, ABS21757.1 -> Mixed, incl. Cysteine biosynthetic process from serine, and Ribonuclease III domain
ABS21838.1, ABS22898.1, speH, ABS24069.1, speE -> Polyamine metabolic process
ABS21628.1, ABS21629.1, ABS21630.1, ABS21631.1, ABS23298.1 -> Mixed, incl. DoxX, and Rhodanese Homology Domain
ABS21243.1, ABS22097.1, ABS22098.1, ABS22099.1, ABS22450.1, ABS22451.1, pepT, ABS22650.1, ABS23074.1, ABS23076.1, ABS23512.1, ABS23513.1, ABS23514.1, pepA -> Mixed, incl. Oligopeptidase F, and ArgE/DapE/ACY1/CPG2/YscS, conserved site
ABS22097.1, ABS22098.1, ABS22099.1, ABS23074.1, ABS23076.1, pepA -> Mixed, incl. Glutathione metabolism, and ArgE/DapE/ACY1/CPG2/YscS, conserved site
ABS21243.1, ABS22450.1, ABS22451.1, pepT, ABS22650.1 -> Oligopeptidase F, and ArgE/DapE/ACY1/CPG2/YscS, conserved site
ABS22620.1, ABS22621.1, hflX-2, ABS22623.1, ABS22624.1 -> Mixed, incl. GTPase HflX, and Glycine transporter
ecfA, ecfA-2, ecfT, truA, ABS20548.1, thiM, thiE, ABS20727.1, ABS20728.1, ABS20729.1, ABS20730.1, truA-2, ABS20959.1, ABS20960.1, ABS20961.1, ABS20962.1, ABS20963.1, ABS20964.1, ABS20965.1, thiG, ABS20967.1, ABS20968.1, ABS21527.1, ABS21771.1, ABS21933.1, ABS22180.1, ssuD, ABS22272.1, ABS22273.1, ssuB, ABS22275.1, ABS22276.1, ABS22376.1, ABS22377.1, ABS22378.1, ABS22379.1, ABS22380.1, ABS23333.1, ABS23341.1, ABS23369.1, thiI, ABS23537.1, ABS23608.1, ABS23664.1, ABS23665.1, ABS23666.1, ABS23686.1, ABS23732.1, thiC, ABS24111.1 -> Mixed, incl. Thiamine-containing compound metabolic process, and [2Fe-2S] cluster assembly
ABS20548.1, thiM, thiE, ABS20727.1, ABS20728.1, ABS20729.1, ABS20730.1, truA-2, ABS20959.1, ABS20960.1, ABS20961.1, ABS20962.1, ABS20963.1, ABS20964.1, ABS20965.1, thiG, ABS20967.1, ABS20968.1, ABS21771.1, ABS21933.1, ABS22180.1, ssuD, ABS22272.1, ABS22273.1, ssuB, ABS22275.1, ABS22276.1, ABS23333.1, ABS23341.1, ABS23369.1, thiI, ABS23537.1, ABS23608.1, ABS23664.1, ABS23665.1, ABS23666.1, thiC, ABS24111.1 -> Thiamine-containing compound metabolic process, and [2Fe-2S] cluster assembly
